One carbon pool by folate - Phyllobacterium zundukense
KEGG pathway pht00670
Organism: Phyllobacterium zundukense (Prokaryotes > Bacteria > Alphaproteobacteria > Phyllobacterium)
Derived from the reference map by orthology, which does not show that the pathway is active here.
Class: Metabolism > Metabolism of cofactors and vitamins

C1-unit interconversion, prokaryotes (module M00140, complete in this genome):
1) Tetrahydrofolate <=> 5,10-Methylenetetrahydrofolate. 5,10-Methylenetetrahydrofolate + Glycine + H2O <=> Tetrahydrofolate + L-Serine (R00945, EC 2.1.2.1). Catalysed by glycine hydroxymethyltransferase: glyA (BLM14_10870).
2) 5,10-Methylenetetrahydrofolate <=> 5,10-Methenyltetrahydrofolate. 5,10-Methylenetetrahydrofolate + NADP+ <=> 5,10-Methenyltetrahydrofolate + NADPH (R01220, EC 1.5.1.5). Catalysed by methylenetetrahydrofolate dehydrogenase (NADP+) / methenyltetrahydrofolate cyclohydrolase: BLM14_14385, BLM14_27225.
3) 5,10-Methenyltetrahydrofolate <=> 10-Formyltetrahydrofolate. 5,10-Methenyltetrahydrofolate + H2O <=> 10-Formyltetrahydrofolate + H+ (R01655, EC 3.5.4.9). Catalysed by methylenetetrahydrofolate dehydrogenase (NADP+) / methenyltetrahydrofolate cyclohydrolase: BLM14_14385, BLM14_27225.
4) 10-Formyltetrahydrofolate <=> Tetrahydrofolate. Tetrahydrofolate + Formate + ATP <=> ADP + Orthophosphate + 10-Formyltetrahydrofolate (R00943, EC 6.3.4.3). Catalysed by formate--tetrahydrofolate ligase: BLM14_03835.

Betaine biosynthesis, choline => betaine (module M00555, complete in this genome):
1) Choline => Betaine aldehyde. Choline + Acceptor <=> Betaine aldehyde + Reduced acceptor (R01025, EC 1.1.99.1). Catalysed by choline dehydrogenase: BLM14_12760.
2) Betaine aldehyde => Betaine. Betaine aldehyde + NAD+ + H2O <=> Betaine + NADH + 2 H+ (R02565, EC 1.2.1.8). Catalysed by betaine-aldehyde dehydrogenase: BLM14_12765, BLM14_19580, BLM14_25445. Alternatively: Betaine aldehyde + NADP+ + H2O <=> Betaine + NADPH + 2 H+ (R02566, EC 1.2.1.8). Catalysed by betaine-aldehyde dehydrogenase: BLM14_12765, BLM14_19580, BLM14_25445.

Methionine degradation (module M00035, partly present):
1) L-Methionine => S-Adenosyl-L-methionine. Orthophosphate + Diphosphate + S-Adenosyl-L-methionine <=> ATP + L-Methionine + H2O (R00177, EC 2.5.1.6). Catalysed by S-adenosylmethionine synthetase: BLM14_15770.
2) S-Adenosyl-L-methionine => S-Adenosyl-L-homocysteine. Reaction R04858. No gene is listed for this step.
3) S-Adenosyl-L-homocysteine => L-Homocysteine. S-Adenosyl-L-homocysteine + H2O <=> Adenosine + L-Homocysteine (R00192, EC 3.13.2.1). Catalysed by adenosylhomocysteinase: BLM14_18725.
4) L-Serine + L-Homocysteine => L-Cystathionine. Reaction R01290. No gene is listed for this step.

Further reactions:
  N,N-Dimethylglycine => Sarcosine. N,N-Dimethylglycine + Tetrahydrofolate + Electron-transferring flavoprotein <=> Sarcosine + 5,10-Methylenetetrahydrofolate + Reduced electron-transferring flavoprotein (R01565, EC 1.5.8.4). Catalysed by dimethylglycine dehydrogenase: BLM14_05370, BLM14_05485, BLM14_08065.
  5-Methyltetrahydrofolate <=> Tetrahydrofolate. 5-Methyltetrahydrofolate + L-Homocysteine <=> Tetrahydrofolate + L-Methionine (R00946, EC 2.1.1.13). Catalysed by 5-methyltetrahydrofolate--homocysteine methyltransferase: BLM14_05410, BLM14_05465, BLM14_28955.
  Tetrahydrofolate <=> 5,10-Methylenetetrahydrofolate. [Protein]-S8-aminomethyldihydrolipoyllysine + Tetrahydrofolate <=> Dihydrolipoylprotein + 5,10-Methylenetetrahydrofolate + Ammonia (R04125, EC 2.1.2.10). Catalysed by glycine cleavage system T protein (aminomethyltransferase): BLM14_23385, BLM14_27200.
  5,10-Methylenetetrahydrofolate <=> Dihydrofolate. dUMP + 5,10-Methylenetetrahydrofolate <=> Dihydrofolate + dTMP (R02101, EC 2.1.1.45). Catalysed by thymidylate synthase: BLM14_05075.
  Dihydrofolate <=> Tetrahydrofolate. Tetrahydrofolate + NAD+ <=> Dihydrofolate + NADH + H+ (R00936, EC 1.5.1.3). Catalysed by dihydrofolate reductase: BLM14_05080.
  Dihydrofolate <=> Tetrahydrofolate. Tetrahydrofolate + NADP+ <=> Dihydrofolate + NADPH + H+ (R00939, EC 1.5.1.3). Catalysed by dihydrofolate reductase: BLM14_05080.
  5,10-Methylenetetrahydrofolate => 5-Methyltetrahydrofolate. 5-Methyltetrahydrofolate + NAD+ <=> 5,10-Methylenetetrahydrofolate + NADH + H+ (R07168, EC 1.5.1.54). Catalysed by methylenetetrahydrofolate reductase (NADH): BLM14_04700, BLM14_05415.
  5,10-Methenyltetrahydrofolate => Folinic acid. Folinic acid <=> 5,10-Methenyltetrahydrofolate + H2O (R02300, EC 2.1.2.10). Catalysed by glycine cleavage system T protein (aminomethyltransferase): BLM14_23385, BLM14_27200.
  Folinic acid => 5,10-Methenyltetrahydrofolate. ATP + Folinic acid + H+ <=> ADP + Orthophosphate + 5,10-Methenyltetrahydrofolate (R02301, EC 6.3.3.2). Catalysed by 5-formyltetrahydrofolate cyclo-ligase: BLM14_01465.
  5,10-Methenyltetrahydrofolate => Tetrahydrofolate. 5'-Phosphoribosylglycinamide + 5,10-Methenyltetrahydrofolate + H2O <=> 5'-Phosphoribosyl-N-formylglycinamide + Tetrahydrofolate (R04326, EC 2.1.2.2). Catalysed by phosphoribosylglycinamide formyltransferase 1: BLM14_11150.
  10-Formyltetrahydrofolate => Tetrahydrofolate. 10-Formyltetrahydrofolate + H2O <=> Formate + Tetrahydrofolate (R00944, EC 3.5.1.10). Catalysed by formyltetrahydrofolate deformylase: BLM14_01730, BLM14_03300, BLM14_24660, BLM14_26230, BLM14_27220.
  10-Formyltetrahydrofolate <=> Tetrahydrofolate. 10-Formyltetrahydrofolate + 5'-Phosphoribosylglycinamide <=> Tetrahydrofolate + 5'-Phosphoribosyl-N-formylglycinamide (R04325, EC 2.1.2.2). Catalysed by phosphoribosylglycinamide formyltransferase 1: BLM14_11150.
  10-Formyltetrahydrofolate <=> Tetrahydrofolate. 10-Formyltetrahydrofolate + 1-(5'-Phosphoribosyl)-5-amino-4-imidazolecarboxamide <=> Tetrahydrofolate + 1-(5'-Phosphoribosyl)-5-formamido-4-imidazolecarboxamide (R04560, EC 2.1.2.3). Catalysed by phosphoribosylaminoimidazolecarboxamide formyltransferase / IMP cyclohydrolase: BLM14_00135.
  Folate => Tetrahydrofolate. Tetrahydrofolate + 2 NAD+ <=> Folate + 2 NADH + 2 H+ (R00937, EC 1.5.1.3). Catalysed by dihydrofolate reductase: BLM14_05080.
  Folate => Tetrahydrofolate. Tetrahydrofolate + 2 NADP+ <=> Folate + 2 NADPH + 2 H+ (R00940, EC 1.5.1.3). Catalysed by dihydrofolate reductase: BLM14_05080.
  Folate <=> Dihydrofolate. Dihydrofolate + NAD+ <=> Folate + NADH + H+ (R02235, EC 1.5.1.3). Catalysed by dihydrofolate reductase: BLM14_05080.
  Folate <=> Dihydrofolate. Dihydrofolate + NADP+ <=> Folate + NADPH + H+ (R02236, EC 1.5.1.3). Catalysed by dihydrofolate reductase: BLM14_05080.

Other genes on the map:
  BLM14_23375: glycine dehydrogenase (aminomethyl-transferring) [K00281; EC 1.4.4.2]
  BLM14_07855: dihydrolipoyl dehydrogenase [K00382; EC 1.8.1.4]
  BLM14_08420: dihydrolipoyl dehydrogenase [K00382; EC 1.8.1.4]
  BLM14_19235: dihydrolipoyl dehydrogenase [K00382; EC 1.8.1.4]
  BLM14_23380: glycine cleavage system protein H [K02437]

Modules complete in this genome:
  C1-unit interconversion, prokaryotes (M00140)
  Betaine biosynthesis, choline => betaine (M00555)
  Glycine cleavage system (M00621)
